A KEGG organism pathway
Organism: Sylvia atricapilla (blackcap) (Eukaryotes > Animals > Birds > Passeriformes)
Derived from the reference map by orthology, which does not show that the pathway is active here.
Only part of this genome's gene assignments is listed here.

[Genes]
* IDE (136364153): (RefSeq) insulin-degrading enzyme isoform X1 [K01408; EC 3.4.24.56]
* NECTIN1 (136371100): (RefSeq) nectin-1 [K06081]
* ITGB3 (136372283): (RefSeq) integrin beta-3 isoform X1 [K06493]
* IGF2R (136359112): (RefSeq) cation-independent mannose-6-phosphate receptor [K06564]

Name of this pathway: Virion - Herpesvirus - Sylvia atricapilla (blackcap)
KEGG pathway sati03266
Class: Genetic Information Processing > Information processing in viruses
